Protoheme biosynthesis in Roseateles saccharophilus

Class: Porphyrin-containing compound metabolism. Proteins placed by automatic annotation (unreviewed entries).

Sub-pathway: protoheme from protoporphyrin-IX
Step 1 of 1: protoporphyrin ferrochelatase (EC 4.98.1.1); coproporphyrin ferrochelatase (EC 4.99.1.9). Genes: hemH (EV671_103444, A0A4R3UJD9)
  heme b + 2 H(+) = protoporphyrin IX + Fe(2+) [RHEA:22584]
  Fe-coproporphyrin III + 2 H(+) = coproporphyrin III + Fe(2+) [RHEA:49572]
